Ubiquinone biosynthesis in Cohaesibacter gelatinilyticus

Class: Cofactor biosynthesis. Proteins placed by automatic annotation (unreviewed entries).

Member: 4-hydroxybenzoate polyprenyltransferase (EC 2.5.1.39). Genes: ubiA (SAMN06265368_0359, A0A285NBE0)
  all-trans-octaprenyl diphosphate + 4-hydroxybenzoate = 4-hydroxy-3-(all-trans-octaprenyl)benzoate + diphosphate [RHEA:27782]
Member: 2-methoxy-6-polyprenyl-1,4-benzoquinol methylase (EC 2.1.1.201); demethylmenaquinone methyltransferase (EC 2.1.1.163). Genes: ubiE (SAMN06265368_0710, A0A285NCF6), ubiE (SAMN06265368_3102, A0A285PIQ4)
  a 2-methoxy-6-(all-trans-polyprenyl)benzene-1,4-diol + S-adenosyl-L-methionine = a 5-methoxy-2-methyl-3-(all-trans-polyprenyl)benzene-1,4-diol + S-adenosyl-L-homocysteine + H(+) [RHEA:28286]
  a 2-demethylmenaquinol + S-adenosyl-L-methionine = a menaquinol + S-adenosyl-L-homocysteine + H(+) [RHEA:42640]
Member: 3-demethylubiquinol 3-O-methyltransferase (EC 2.1.1.64); 2-polyprenyl-6-hydroxyphenol methylase (EC 2.1.1.222). Genes: ubiG (SAMN06265368_3914, A0A285PGI8)
  a 3-demethylubiquinol + S-adenosyl-L-methionine = a ubiquinol + S-adenosyl-L-homocysteine + H(+) [RHEA:44380]
  a 3-(all-trans-polyprenyl)benzene-1,2-diol + S-adenosyl-L-methionine = a 2-methoxy-6-(all-trans-polyprenyl)phenol + S-adenosyl-L-homocysteine + H(+) [RHEA:31411]
Other members. Genes: ubiV (SAMN06265368_1496, A0A285NFF7), ubiU (SAMN06265368_1495, A0A285NGZ9), SAMN06265368_1176 (A0A285NJ10), SAMN06265368_3101 (A0A285PE39), SAMN06265368_2915 (A0A285PIX8)
